Organism: Zea mays
Source: MapMan bin assignment (MapMan store resource 537)

Subgroup 1 (4):
LOC103633333, LOC100281934, LOC100277211, LOC100278135

Activating E1 heterodimer (3):
LOC100278764, LOC100284284, LOC103647788

E2 enzyme (7):
- LOC103637558 (SUMO-conjugating enzyme SCE1)
- LOC103639085 (SUMO-conjugating enzyme SCE1)
- LOC100283731 (SUMO-conjugating enzyme SCE1)
- LOC100304088 (ubiquitin-conjugating enzyme E2 I)
- LOC103646037 (SUMO-conjugating enzyme SCE1)
- LOC100282735 (ubiquitin-conjugating enzyme E2 I)
- Zm00001d049367

E3 ligase activities (4):
- LOC100192832 (uncharacterized LOC100192832)
- LOC100381570 (uncharacterized LOC100381570)
- LOC103635939 (E3 SUMO-protein ligase SIZ1)
- LOC103651650 (E3 SUMO-protein ligase SIZ2)

Chain-forming-ligase E4 enzyme (1):
- LOC100217275 (uncharacterized LOC100217275)

MapMan bin: Protein homeostasis > ubiquitin-proteasome system > ubiquitin-fold protein conjugation > SUMO conjugation (sumoylation)
Identifier: 19.2.2.2
Parent bin: Protein homeostasis > ubiquitin-proteasome system > ubiquitin-fold protein conjugation
Child terms with annotated genes: Protein homeostasis > ubiquitin-proteasome system > ubiquitin-fold protein conjugation > SUMO conjugation (sumoylation) > ubiquitin-fold protein (SUMO) (4); Protein homeostasis > ubiquitin-proteasome system > ubiquitin-fold protein conjugation > SUMO conjugation (sumoylation) > SUMO activating E1 heterodimer (3); Protein homeostasis > ubiquitin-proteasome system > ubiquitin-fold protein conjugation > SUMO conjugation (sumoylation) > SUMO conjugation E2 enzyme (SCE1) (7); Protein homeostasis > ubiquitin-proteasome system > ubiquitin-fold protein conjugation > SUMO conjugation (sumoylation) > SUMO E3 ligase activities (4); Protein homeostasis > ubiquitin-proteasome system > ubiquitin-fold protein conjugation > SUMO conjugation (sumoylation) > SUMO chain-forming-ligase E4 enzyme (PIAL) (1)
